L-cysteine biosynthesis in Pseudescherichia vulneris NBRC 102420

Class: Amino-acid biosynthesis. Proteins placed by automatic annotation (unreviewed entries).

Sub-pathway: L-cysteine from L-serine
Step 1 of 2: serine O-acetyltransferase (EC 2.3.1.30). Genes: cysE (EV102420_18_00010, A0A090V5N4)
  L-serine + acetyl-CoA = O-acetyl-L-serine + CoA [RHEA:24560]
Step 2 of 2: cysteine synthase (EC 2.5.1.47). Genes: cysM (EV102420_07_00530, A0A090V1S7), cysK (EV102420_07_00580, A0A090V1T2)
  O-acetyl-L-serine + hydrogen sulfide = L-cysteine + acetate [RHEA:14829]
